UMP biosynthesis via salvage pathway in Gracilibacillus salitolerans

Class: Pyrimidine metabolism. Proteins placed by automatic annotation (unreviewed entries).

Sub-pathway: UMP from uracil
Step 1 of 1: uracil phosphoribosyltransferase (EC 2.4.2.9). Genes: upp (GI584_20865, A0A5Q2TNP5)
  UMP + diphosphate = 5-phospho-alpha-D-ribose 1-diphosphate + uracil [RHEA:13017]

Sub-pathway: UMP from uridine
Step 1 of 1: uridine/cytidine kinase (EC 2.7.1.48). Genes: udk (GI584_13820, A0A5Q2TM49)
  uridine + ATP = UMP + ADP + H(+) [RHEA:16825]
  cytidine + ATP = CMP + ADP + H(+) [RHEA:24674]
